Threonine and Lysine Metabolism in Tessaracoccus flavescens SST 39T
Subsystem of EMBL GEMs Tessaracoccus flavescens SST 39T, a genome-scale metabolic model of Tessaracoccus flavescens SST 39T. It holds 13 reactions and 16 genes.
The model file names no subsystems; reactions are grouped by the subsystem or pathway that their identifiers have in BiGG, VMH, KEGG or MetaCyc, so a group may be only a fragment of its pathway.

1. Aspartate kinase, EC 2.7.2.4
   L-Aspartate + ATP <-> 4-Phospho-L-aspartate + ADP  (cytosol)
   Genes: WP_077348731.1

2. Aspartate-semialdehyde dehydrogenase, EC 1.2.1.11
   L-Aspartate 4-semialdehyde + NADP+ + Phosphate <-> 4-Phospho-L-aspartate + H+ + NADPH  (cytosol)
   Genes: WP_077348300.1

3. L-allo-threonine dehydrogenase, EC 1.1.1.381
   L-Allo-threonine + NADP+ <-> L-2-Amino-3-oxobutanoate + H+ + NADPH  (cytosol)
   Genes: WP_077350450.1

4. Homoserine dehydrogenase (NADPH), EC 1.1.1.3
   L-Homoserine + NADP+ <-> L-Aspartate 4-semialdehyde + H+ + NADPH  (cytosol)
   Genes: WP_077351923.1

5. Dihydrodipicolinate synthase
   L-Aspartate 4-semialdehyde + Pyruvate -> 2,3-Dihydrodipicolinate + H+ + 2 H2O  (cytosol)
   Genes: WP_077350157.1 or WP_077352979.1

6. Dihydrodipicolinate reductase (NADPH), EC 1.3.1.26
   2,3-Dihydrodipicolinate + H+ + NADPH -> NADP+ + 2,3,4,5-Tetrahydrodipicolinate  (cytosol)
   Genes: WP_077347178.1

7. Tetrahydrodipicolinate succinylase, EC 2.3.1.117
   H2O + Succinyl-CoA + 2,3,4,5-Tetrahydrodipicolinate -> CoA + N-Succinyl-2-L-amino-6-oxoheptanedioate  (cytosol)
   Genes: WP_077348874.1 or WP_077350948.1

8. Succinyldiaminopimelate transaminase, EC 2.6.1.17
   2-Oxoglutarate + N-Succinyl-LL-2,6-diaminoheptanedioate <-> L-Glutamate + N-Succinyl-2-L-amino-6-oxoheptanedioate  (cytosol)
   Genes: WP_077348614.1 or WP_077350946.1

9. Homoserine kinase, EC 2.7.1.39
   ATP + L-Homoserine -> ADP + H+ + O-Phospho-L-homoserine  (cytosol)
   Genes: WP_077351925.1

10. Threonine synthase, EC 4.2.3.1
   H2O + O-Phospho-L-homoserine -> Phosphate + L-Threonine  (cytosol)
   Genes: WP_077348674.1

11. Succinyl-diaminopimelate desuccinylase, EC 3.5.1.18
   H2O + N-Succinyl-LL-2,6-diaminoheptanedioate -> LL-2,6-Diaminoheptanedioate + Succinate  (cytosol)
   Genes: WP_077350968.1

12. Diaminopimelate epimerase, EC 5.1.1.7
   LL-2,6-Diaminoheptanedioate <-> Meso-2,6-Diaminoheptanedioate  (cytosol)
   Genes: WP_077353058.1

13. Diaminopimelate decarboxylase, EC 4.1.1.20
   Meso-2,6-Diaminoheptanedioate + H+ -> CO2 + L-Lysine  (cytosol)
   Genes: WP_077351921.1